beta-Alanine metabolism - Legionella fallonii
KEGG pathway lfa00410
Organism: Legionella fallonii (Prokaryotes > Bacteria > other Gammaproteobacteria > Legionella)
The steps and any description are KEGG's general ones. This genome's genes are matched to them by orthology.
Class: Metabolism > Metabolism of other amino acids

[Reactions]
* Propenoyl-CoA <=> 3-Hydroxypropionyl-CoA. 3-Hydroxypropionyl-CoA <=> Propenoyl-CoA + H2O (R03045, EC 4.2.1.17). Catalysed by 3-hydroxyacyl-CoA dehydrogenase / enoyl-CoA hydratase / 3-hydroxybutyryl-CoA epimerase: LFA_1651.
* 3-Oxopropanoate => Acetyl-CoA. 3-Oxopropanoate + CoA + NAD+ <=> Acetyl-CoA + CO2 + NADH + H+ (R00705, EC 1.2.1.18, 1.2.1.27). Catalysed by malonate-semialdehyde dehydrogenase (acetylating) / methylmalonate-semialdehyde dehydrogenase: mmsA (LFA_0186).
* 3-Oxopropanoate => Acetyl-CoA. 3-Oxopropanoate + CoA + NADP+ <=> Acetyl-CoA + CO2 + NADPH + H+ (R00706, EC 1.2.1.18). Catalysed by malonate-semialdehyde dehydrogenase (acetylating) / methylmalonate-semialdehyde dehydrogenase: mmsA.
* beta-Alanine <=> 3-Oxopropanoate. beta-Alanine + 2-Oxoglutarate <=> 3-Oxopropanoate + L-Glutamate (R00908, EC 2.6.1.19). Catalysed by 4-aminobutyrate aminotransferase / (S)-3-amino-2-methylpropionate transaminase / 5-aminovalerate transaminase: LFA_0342.
* beta-Alanine => Pantothenate. ATP + (R)-Pantoate + beta-Alanine <=> AMP + Diphosphate + Pantothenate (R02473, EC 6.3.2.1). Catalysed by pantoate--beta-alanine ligase: panC (LFA_0412).
* L-Aspartate => beta-Alanine. L-Aspartate <=> beta-Alanine + CO2 (R00489, EC 4.1.1.11, 4.1.1.15). Catalysed by aspartate 1-decarboxylase: panD (LFA_3699); glutamate decarboxylase: GAD (LFA_3289).
